Mycoplasmopsis anatis NCTC10156
===============================

Carbohydrate-active enzymes of this genome, by CAZy family (locus or protein name [GenBank protein]).
Taxonomy ID: 171279
Lineage: cellular organisms; Bacteria; Bacillati; Mycoplasmatota; Mycoplasmoidales; Metamycoplasmataceae; Mycoplasmopsis
Glycoside Hydrolases (GH) in 8 proteins; GlycosylTransferases (GT) in 1 proteins; Carbohydrate Esterases (CE) in 1 proteins; Carbohydrate-Binding Modules (CBM) in 2 proteins

GH1 (1): NCTC10156_00134 (BglH) [VEU73471.1]
GH13 (3): NCTC10156_00243 [VEU73574.1]; NCTC10156_00217 (MalL) [VEU73549.1]; NCTC10156_00214 [VEU73546.1]
GH65 (1): NCTC10156_00218 (KojP) [VEU73550.1]
GH84+CBM32 (1): NCTC10156_00204 (NagH) [VEU73536.1]
GH170 (1): NCTC10156_00085 [VEU73424.1]
GT2 (1): NCTC10156_00731 [VEU74042.1]
CE9 (1): NCTC10156_00317 (NagA) [VEU73647.1]
CBM48+GH13 (1): NCTC10156_00216 (PulA) [VEU73548.1]